Pathway: Monobactam biosynthesis - Fusarium vanettenii
KEGG pathway nhe00261
Organism: Fusarium vanettenii (Eukaryotes > Fungi > Ascomycetes > Sordariomycetes)
Derived from the reference map by orthology, which does not show that the pathway is active here.
Class: Metabolism > Biosynthesis of other secondary metabolites

Reactions
  L-Aspartate => 4-Phospho-L-aspartate. ATP + L-Aspartate <=> ADP + 4-Phospho-L-aspartate (R00480, EC 2.7.2.4). Catalysed by aspartate kinase: NECHADRAFT_49563, NECHADRAFT_45463.
  Sulfate => Adenylyl sulfate. ATP + Sulfate <=> Diphosphate + Adenylyl sulfate (R00529, EC 2.7.7.4). Catalysed by sulfate adenylyltransferase: NECHADRAFT_35700.
  Pyruvate + L-Aspartate 4-semialdehyde => (2S,4S)-4-Hydroxy-2,3,4,5-tetrahydrodipicolinate. L-Aspartate 4-semialdehyde + Pyruvate <=> (2S,4S)-4-Hydroxy-2,3,4,5-tetrahydrodipicolinate + H2O (R10147, EC 4.3.3.7). Catalysed by 4-hydroxy-tetrahydrodipicolinate synthase: NECHADRAFT_87898.

Other genes on the map
  NECHADRAFT_82782: hypothetical protein [K00133; EC 1.2.1.11]
  NECHADRAFT_35951: hypothetical protein [K00133; EC 1.2.1.11]
